A KEGG organism pathway
Organism: Tetraodon nigroviridis (spotted green pufferfish) (Eukaryotes > Animals > Fishes > other Teleostei)
Genes are placed on KEGG's reference pathway by orthology. The organism may not use every step.
Only part of this genome's gene assignments is listed here.

[Reaction sequence 1 (genes listed for only part of it)]
Step 1: L-Aspartate => Iminoaspartate. L-Aspartate + NAD+ <=> Iminoaspartate + NADH + H+ (R07410, EC 1.4.1.21). Catalysed by aspartate dehydrogenase: GSTEN00038381G001. Alternatively: L-Aspartate + NADP+ <=> Iminoaspartate + NADPH + H+ (R07407, EC 1.4.1.21). Catalysed by aspartate dehydrogenase: GSTEN00038381G001.
Step 2: Iminoaspartate => Quinolinate. Reaction R04292.
Step 3: Quinolinate => Nicotinate D-ribonucleotide. Nicotinate D-ribonucleotide + Diphosphate + CO2 <=> Quinolinate + 5-Phospho-alpha-D-ribose 1-diphosphate (R03348, EC 2.4.2.19). Catalysed by nicotinate-nucleotide pyrophosphorylase (carboxylating): GSTEN00032500G001.
Step 4: Nicotinate D-ribonucleotide <=> Deamino-NAD+. ATP + Nicotinate D-ribonucleotide <=> Diphosphate + Deamino-NAD+ (R03005, EC 2.7.7.1, 2.7.7.18). Catalysed by nicotinamide mononucleotide adenylyltransferase: GSTEN00005577G001, GSTEN00020939G001, GSTEN00028236G001.
Step 5: Deamino-NAD+ => NAD+. ATP + Deamino-NAD+ + L-Glutamine + H2O <=> AMP + Diphosphate + NAD+ + L-Glutamate (R00257, EC 6.3.5.1). Catalysed by NAD+ synthase (glutamine-hydrolysing): GSTEN00005152G001.

[Further reactions]
Nicotinate D-ribonucleotide <=> Nicotinate. Nicotinate D-ribonucleotide + Diphosphate + ADP + Orthophosphate <=> Nicotinate + 5-Phospho-alpha-D-ribose 1-diphosphate + ATP + H2O + H+ (R01724, EC 6.3.4.21). Catalysed by nicotinate phosphoribosyltransferase: GSTEN00001387G001, GSTEN00011827G001.
Nicotinate D-ribonucleotide => Nicotinate D-ribonucleoside. Nicotinate D-ribonucleotide + H2O <=> Nicotinate D-ribonucleoside + Orthophosphate (R03346, EC 3.1.3.5). Catalysed by 5'-nucleotidase: GSTEN00003310G001, GSTEN00014222G001, GSTEN00016053G001, GSTEN00017338G001, GSTEN00022699G001, GSTEN00023022G001, GSTEN00026217G001, GSTEN00032443G001; 5'-nucleotidase: GSTEN00003971G001.
Nicotinate D-ribonucleoside <=> Nicotinate. Nicotinate D-ribonucleoside + Orthophosphate <=> Nicotinate + alpha-D-Ribose 1-phosphate + H+ (R02295, EC 2.4.2.1). Catalysed by purine-nucleoside phosphorylase: GSTEN00011807G001, GSTEN00014282G001, GSTEN00038767G001.
Nicotinate D-ribonucleoside => Nicotinate D-ribonucleotide. Nicotinate D-ribonucleotide + ADP <=> Nicotinate D-ribonucleoside + ATP (R03347, EC 2.7.1.173). Catalysed by nicotinamide/nicotinate riboside kinase: GSTEN00018091G001, GSTEN00028863G001.
Deamino-NAD+ => Nicotinate D-ribonucleotide. Deamino-NAD+ + H2O <=> AMP + Nicotinate D-ribonucleotide (R03004, EC 3.6.1.22, 3.6.1.9). Catalysed by ectonucleotide pyrophosphatase/phosphodiesterase family member 1/3: GSTEN00009672G001, GSTEN00030408G001; NAD+ diphosphatase: GSTEN00031031G001, GSTEN00034343G001.
NAD+ => Nicotinamide. NAD+ + H2O <=> Nicotinamide + ADP-ribose (R00102, EC 3.2.2.6). Catalysed by ADP-ribosyl cyclase 1: GSTEN00025533G001, GSTEN00025534G001; NAD(+) hydrolase SARM1: GSTEN00010088G001.
1-Methylnicotinamide => N1-Methyl-4-pyridone-5-carboxamide. 1-Methylnicotinamide + Oxygen + H2O <=> N1-Methyl-4-pyridone-5-carboxamide + Hydrogen peroxide + H+ (R04085, EC 1.2.3.1). Catalysed by aldehyde oxidase: GSTEN00031889G001.
1-Methylnicotinamide => N1-Methyl-2-pyridone-5-carboxamide. 1-Methylnicotinamide + Oxygen + H2O <=> N1-Methyl-2-pyridone-5-carboxamide + Hydrogen peroxide + H+ (R08408, EC 1.2.3.1). Catalysed by aldehyde oxidase: GSTEN00031889G001.
NAD+ => Nicotinamide D-ribonucleotide. NAD+ + H2O <=> AMP + Nicotinamide D-ribonucleotide (R00103, EC 3.6.1.22, 3.6.1.9). Catalysed by ectonucleotide pyrophosphatase/phosphodiesterase family member 1/3: GSTEN00009672G001, GSTEN00030408G001; NAD+ diphosphatase: GSTEN00031031G001, GSTEN00034343G001.
Nicotinamide D-ribonucleotide <=> NAD+. ATP + Nicotinamide D-ribonucleotide <=> Diphosphate + NAD+ (R00137, EC 2.7.7.1, 2.7.7.18). Catalysed by nicotinamide mononucleotide adenylyltransferase: GSTEN00005577G001, GSTEN00020939G001, GSTEN00028236G001.
NAD+ => NADP+. ATP + NAD+ <=> ADP + NADP+ (R00104, EC 2.7.1.23). Catalysed by NAD+ kinase: GSTEN00001870G001, GSTEN00020619G001, GSTEN00021473G001.
NADP+ => Nicotinamide. NADP+ + Nicotinate <=> Nicotinamide + Nicotinic acid adenine dinucleotide phosphate (R00119, EC 2.4.99.20). Catalysed by ADP-ribosyl cyclase 1: GSTEN00025533G001, GSTEN00025534G001.
NAD+ => Nicotinamide. NAD+ + Histone N6-acetyl-L-lysine + H2O <=> Nicotinamide + Histone-L-lysine + O-Acetyl-ADP-ribose + H+ (R10633, EC 2.3.1.286). Catalysed by NAD-dependent protein deacetylase sirtuin 1: GSTEN00024551G001; NAD-dependent protein deacetylase sirtuin 3: GSTEN00022785G001; NAD-dependent protein deacetylase/lipoamidase sirtuin 4: GSTEN00027432G001; NAD-dependent protein deacetylase sirtuin 5: GSTEN00023154G001; NAD-dependent protein deacetylase sirtuin 6: GSTEN00028530G001; NAD-dependent protein deacetylase sirtuin 7: GSTEN00026253G001.
NAD+ => Nicotinamide. NAD+ + Protein N6-acetyl-L-lysine + H2O <=> Nicotinamide + Protein lysine + O-Acetyl-ADP-ribose + H+ (R10634, EC 2.3.1.286). Catalysed by NAD-dependent protein deacetylase sirtuin 1: GSTEN00024551G001; NAD-dependent protein deacetylase sirtuin 3: GSTEN00022785G001; NAD-dependent protein deacetylase/lipoamidase sirtuin 4: GSTEN00027432G001; NAD-dependent protein deacetylase sirtuin 5: GSTEN00023154G001; NAD-dependent protein deacetylase sirtuin 6: GSTEN00028530G001; NAD-dependent protein deacetylase sirtuin 7: GSTEN00026253G001.
NAD+ <=> NADP+. NADPH + NAD+ + H+ <=> NADP+ + NADH + H+ (R13176, EC 7.1.1.1). Catalysed by proton-translocating NAD(P)+ transhydrogenase: GSTEN00017349G001, GSTEN00018084G001.
Nicotinamide D-ribonucleotide <=> Nicotinamide. Nicotinamide D-ribonucleotide + Diphosphate <=> Nicotinamide + 5-Phospho-alpha-D-ribose 1-diphosphate (R01271, EC 2.4.2.12). Catalysed by nicotinamide phosphoribosyltransferase: GSTEN00034242G001.
Nicotinamide D-ribonucleotide => Nicotinamide-beta-riboside. Nicotinamide D-ribonucleotide + H2O <=> Nicotinamide-beta-riboside + Orthophosphate (R02323, EC 3.1.3.5). Catalysed by 5'-nucleotidase: GSTEN00003310G001, GSTEN00014222G001, GSTEN00016053G001, GSTEN00017338G001, GSTEN00022699G001, GSTEN00023022G001, GSTEN00026217G001, GSTEN00032443G001; 5'-nucleotidase: GSTEN00003971G001.
Nicotinamide-beta-riboside <=> Nicotinamide. Nicotinamide-beta-riboside + Orthophosphate <=> Nicotinamide + alpha-D-Ribose 1-phosphate (R02294, EC 2.4.2.1). Catalysed by purine-nucleoside phosphorylase: GSTEN00011807G001, GSTEN00014282G001, GSTEN00038767G001.
Nicotinamide-beta-riboside => Nicotinamide D-ribonucleotide. ATP + Nicotinamide-beta-riboside <=> ADP + Nicotinamide D-ribonucleotide (R02324, EC 2.7.1.22). Catalysed by nicotinamide/nicotinate riboside kinase: GSTEN00018091G001, GSTEN00028863G001.

The pathway described above: Nicotinate and nicotinamide metabolism - Tetraodon nigroviridis (spotted green pufferfish)
KEGG pathway tng00760
Class: Metabolism > Metabolism of cofactors and vitamins

[Modules complete in this genome]
NAD biosynthesis, tryptophan => quinolinate => NAD (M00912)
